Peptidyl-diphthamide biosynthesis in Halorubrum persicum

Class: Protein modification. Proteins placed by automatic annotation (unreviewed entries).

Member: diphthine synthase (EC 2.1.1.98). Genes: dphB (DJ69_07405, A0A2G1WK05)
  2-[(3S)-amino-3-carboxypropyl]-L-histidyl-[translation elongation factor 2] + 3 S-adenosyl-L-methionine = diphthine-[translation elongation factor 2] + 3 S-adenosyl-L-homocysteine + 3 H(+) [RHEA:36415]
Member: 2-(3-amino-3-carboxypropyl)histidine synthase (EC 2.5.1.108). Genes: DJ69_07005 (A0A2G1WJQ8)
  L-histidyl-[translation elongation factor 2] + S-adenosyl-L-methionine = 2-[(3S)-amino-3-carboxypropyl]-L-histidyl-[translation elongation factor 2] + S-methyl-5'-thioadenosine + H(+) [RHEA:36783]
